UMP biosynthesis via de novo pathway in Jiangella rhizosphaerae

Class: Pyrimidine metabolism. Proteins placed by automatic annotation (unreviewed entries).

Sub-pathway: (S)-dihydroorotate from bicarbonate
Step 1 of 3: carbamoyl-phosphate synthase (glutamine-hydrolyzing) (EC 6.3.5.5); glutaminase (EC 3.5.1.2). Genes: carA (DY240_12260, A0A418KR59)
  hydrogencarbonate + L-glutamine + 2 ATP + H2O = carbamoyl phosphate + L-glutamate + 2 ADP + phosphate + 2 H(+) [RHEA:18633]
  L-glutamine + H2O = L-glutamate + NH4(+) [RHEA:15889]
Step 1 of 3: carbamoyl-phosphate synthase (glutamine-hydrolyzing) (EC 6.3.5.5); carbamoyl-phosphate synthase (ammonia) (EC 6.3.4.16). Genes: carB (DY240_12255, A0A418KRP2)
  hydrogencarbonate + L-glutamine + 2 ATP + H2O = carbamoyl phosphate + L-glutamate + 2 ADP + phosphate + 2 H(+) [RHEA:18633]
  hydrogencarbonate + NH4(+) + 2 ATP = carbamoyl phosphate + 2 ADP + phosphate + 2 H(+) [RHEA:18029]
Step 2 of 3: aspartate carbamoyltransferase (EC 2.1.3.2). Genes: pyrB (DY240_12270, A0A418KRI0)
  carbamoyl phosphate + L-aspartate = N-carbamoyl-L-aspartate + phosphate + H(+) [RHEA:20013]
Step 3 of 3: dihydroorotase (EC 3.5.2.3). Genes: pyrC (DY240_12265, A0A418KRJ6)
  (S)-dihydroorotate + H2O = N-carbamoyl-L-aspartate + H(+) [RHEA:24296]

Sub-pathway: orotate from (S)-dihydroorotate (quinone route)
Step 1 of 1: dihydroorotate dehydrogenase (quinone) (EC 1.3.5.2). Genes: pyrD (DY240_12250, A0A418KR51)
  (S)-dihydroorotate + a quinone = orotate + a quinol [RHEA:30187]

Sub-pathway: UMP from orotate
Step 1 of 2: orotate phosphoribosyltransferase (EC 2.4.2.10). Genes: pyrE (DY240_28270, A0A418KHD6)
  orotidine 5'-phosphate + diphosphate = orotate + 5-phospho-alpha-D-ribose 1-diphosphate [RHEA:10380]
Step 2 of 2: orotidine-5'-phosphate decarboxylase (EC 4.1.1.23). Genes: pyrF (DY240_12245, A0A418KR62)
  orotidine 5'-phosphate + H(+) = UMP + CO2 [RHEA:11596]
